Pathway: Ribosome - Sphingomonas bisphenolicum
KEGG pathway sbin03010
Organism: Sphingomonas bisphenolicum (Prokaryotes > Bacteria > Alphaproteobacteria > Sphingomonas)
The steps and any description are KEGG's general ones. This genome's genes are matched to them by orthology.
Class: Genetic Information Processing > Translation

Genes
* SBA_ch1_r00030: 16S ribosomal RNA [K01977]
* SBA_ch2_r0030: 16S ribosomal RNA [K01977]
* SBA_ch2_r0040: 16S ribosomal RNA [K01977]
* SBA_ch1_r00020: 23S ribosomal RNA [K01980]
* SBA_ch2_r0020: 23S ribosomal RNA [K01980]
* SBA_ch2_r0050: 23S ribosomal RNA [K01980]
* SBA_ch1_r00010: 5S ribosomal RNA [K01985]
* SBA_ch2_r0010: 5S ribosomal RNA [K01985]
* SBA_ch2_r0060: 5S ribosomal RNA [K01985]
* SBA_ch1_29270: 30S ribosomal protein S1 [K02945]
* rpsB (SBA_ch1_17070): 30S ribosomal protein S2 [K02967]
* rpsC (SBA_ch1_10540): 30S ribosomal protein S3 [K02982]
* rpsD (SBA_ch1_29640): 30S ribosomal protein S4 [K02986]
* SBA_ch1_10650: hypothetical protein [K02988]
* SBA_ch1_32850: hypothetical protein [K02990]
* rpsG (SBA_ch1_10440): 30S ribosomal protein S7 [K02992]
* rpsH (SBA_ch1_10620): 30S ribosomal protein S8 [K02994]
* rpsI (SBA_ch1_35740): 30S ribosomal protein S9 [K02996]
* rpsJ (SBA_ch1_10470): 30S ribosomal protein S10 [K02946]
* rpsK (SBA_ch1_09520): 30S ribosomal protein S11 [K02948]
* rpsL (SBA_ch1_10430): 30S ribosomal protein S12 [K02950]
* rpsM (SBA_ch1_09530): 30S ribosomal protein S13 [K02952]
* rpsN (SBA_ch1_10610): 30S ribosomal protein S14 [K02954]
* rpsO (SBA_ch1_17680): 30S ribosomal protein S15 [K02956]
* SBA_ch1_14640: hypothetical protein [K02959]
* rpsQ (SBA_ch1_10570): 30S ribosomal protein S17 [K02961]
* rpsR (SBA_ch1_32860): 30S ribosomal protein S18 [K02963]
* rpsS (SBA_ch1_10520): 30S ribosomal protein S19 [K02965]
* rpsT (SBA_ch1_12900): 30S ribosomal protein S20 [K02968]
* SBA_ch1_04010: hypothetical protein [K02970]
* rplA (SBA_ch1_34520): 50S ribosomal protein L1 [K02863]
* rplB (SBA_ch1_10510): 50S ribosomal protein L2 [K02886]
* rplC (SBA_ch1_10480): 50S ribosomal protein L3 [K02906]
* rplD (SBA_ch1_10490): 50S ribosomal protein L4 [K02926]
* rplE (SBA_ch1_10600): 50S ribosomal protein L5 [K02931]
* rplF (SBA_ch1_10630): 50S ribosomal protein L6 [K02933]
* rplI (SBA_ch1_32870): 50S ribosomal protein L9 [K02939]
* rplJ (SBA_ch1_13030): 50S ribosomal protein L10 [K02864]
* rplK (SBA_ch1_34510): 50S ribosomal protein L11 [K02867]
* rplL (SBA_ch1_13020): 50S ribosomal protein L7/L12 [K02935]
* rplM (SBA_ch1_35750): 50S ribosomal protein L13 [K02871]
* rplN (SBA_ch1_10580): 50S ribosomal protein L14 [K02874]
* rplO (SBA_ch1_10670): 50S ribosomal protein L15 [K02876]
* rplP (SBA_ch1_10550): 50S ribosomal protein L16 [K02878]
* rplQ (SBA_ch1_09500): 50S ribosomal protein L17 [K02879]
* rplR (SBA_ch1_10640): 50S ribosomal protein L18 [K02881]
* rplS (SBA_ch1_14690): 50S ribosomal protein L19 [K02884]
* rplT (SBA_ch1_06880): 50S ribosomal protein L20 [K02887]
* rplU (SBA_ch1_34560): 50S ribosomal protein L21 [K02888]
* rplV (SBA_ch1_10530): 50S ribosomal protein L22 [K02890]
* rplW (SBA_ch1_10500): 50S ribosomal protein L23 [K02892]
* rplX (SBA_ch1_10590): 50S ribosomal protein L24 [K02895]
* rplY (SBA_ch1_25480): 50S ribosomal protein L25 [K02897]
* rpmA (SBA_ch1_34570): 50S ribosomal protein L27 [K02899]
* rpmB (SBA_ch1_13140): 50S ribosomal protein L28 [K02902]
* rpmC (SBA_ch1_10560): 50S ribosomal protein L29 [K02904]
* rpmD (SBA_ch1_10660): 50S ribosomal protein L30 [K02907]
* rpmE (SBA_ch1_17180): 50S ribosomal protein L31 [K02909]
* rpmF (SBA_ch1_07950): 50S ribosomal protein L32 [K02911]
* rpmG (SBA_ch1_08490): 50S ribosomal protein L33 [K02913]
* rpmI (SBA_ch1_06890): 50S ribosomal protein L35 [K02916]
* rpmJ (SBA_ch1_13550): 50S ribosomal protein L36 [K02919]
